A KEGG organism pathway
Organism: Pseudodesulfovibrio profundus (Prokaryotes > Bacteria > Thermodesulfobacteriota > Pseudodesulfovibrio)
The steps and any description are KEGG's general ones. This genome's genes are matched to them by orthology.

Reaction sequence 1:
(1) alpha-D-Glucose => alpha-D-Glucose 6-phosphate. ATP + alpha-D-Glucose <=> ADP + alpha-D-Glucose 6-phosphate (R01786, EC 2.7.1.2). Catalysed by glucokinase: DPRO_0267.
(2) alpha-D-Glucose 6-phosphate <=> D-Fructose 6-phosphate (R13199, EC 5.3.1.9). Catalysed by glucose-6-phosphate isomerase: DPRO_2459.
(3) D-Fructose 6-phosphate => D-Fructose 1,6-bisphosphate. ATP + D-Fructose 6-phosphate <=> ADP + D-Fructose 1,6-bisphosphate (R00756, EC 2.7.1.11). Catalysed by 6-phosphofructokinase 1: pfkA (DPRO_1950), pfkA (DPRO_2410).
(4) D-Fructose 1,6-bisphosphate <=> Glycerone phosphate + D-Glyceraldehyde 3-phosphate (R01068, EC 4.1.2.13). Catalysed by fructose-bisphosphate aldolase, class II: fda (DPRO_1582), DPRO_3306; fructose-bisphosphate aldolase, class I: aroA (DPRO_2139); fructose-bisphosphate aldolase / 2-amino-3,7-dideoxy-D-threo-hept-6-ulosonate synthase: aroA (DPRO_0054), aroA (DPRO_2850).
(5) Glycerone phosphate <=> D-Glyceraldehyde 3-phosphate. D-Glyceraldehyde 3-phosphate <=> Glycerone phosphate (R01015, EC 5.3.1.1). Catalysed by triosephosphate isomerase (TIM): tpiA (DPRO_0433).
(6) D-Glyceraldehyde 3-phosphate <=> 3-Phospho-D-glyceroyl phosphate. D-Glyceraldehyde 3-phosphate + Orthophosphate + NAD+ <=> 3-Phospho-D-glyceroyl phosphate + NADH + H+ (R01061, EC 1.2.1.12). Catalysed by glyceraldehyde 3-phosphate dehydrogenase (phosphorylating): gap (DPRO_0843), gap (DPRO_1580).
(7) 3-Phospho-D-glyceroyl phosphate <=> 3-Phospho-D-glycerate. ATP + 3-Phospho-D-glycerate <=> ADP + 3-Phospho-D-glyceroyl phosphate (R01512, EC 2.7.2.3). Catalysed by phosphoglycerate kinase: pgk (DPRO_0434), pgk (DPRO_1584).
(8) 3-Phospho-D-glycerate <=> 2-Phospho-D-glycerate. 2-Phospho-D-glycerate <=> 3-Phospho-D-glycerate (R01518, EC 5.4.2.11, 5.4.2.12). Catalysed by 2,3-bisphosphoglycerate-dependent phosphoglycerate mutase: gpmA (DPRO_0137); 2,3-bisphosphoglycerate-independent phosphoglycerate mutase: gpmI (DPRO_0891); 2,3-bisphosphoglycerate-dependent phosphoglycerate mutase: DPRO_1804; 2,3-bisphosphoglycerate-independent phosphoglycerate mutase: apgM (DPRO_0282), apgM (DPRO_3892).
(9) 2-Phospho-D-glycerate <=> Phosphoenolpyruvate. 2-Phospho-D-glycerate <=> Phosphoenolpyruvate + H2O (R00658, EC 4.2.1.11). Catalysed by enolase 1/2/3: eno (DPRO_2388).
(10) Phosphoenolpyruvate => Pyruvate. ATP + Pyruvate <=> ADP + Phosphoenolpyruvate (R00200, EC 2.7.1.40). Catalysed by pyruvate kinase: pykA (DPRO_1583), pyk (DPRO_2705).

Further reactions:
* D-Fructose 1,6-bisphosphate => D-Fructose 6-phosphate. D-Fructose 1,6-bisphosphate + H2O <=> D-Fructose 6-phosphate + Orthophosphate (R00762, EC 3.1.3.11). Catalysed by fructose-1,6-bisphosphatase II: glpX (DPRO_1577), glpX (DPRO_2329); fructose-1,6-bisphosphatase I: fbp (DPRO_0923).
* Pyruvate <=> Acetyl-CoA. 2 Reduced ferredoxin + Acetyl-CoA + CO2 + 2 H+ <=> 2 Oxidized ferredoxin + Pyruvate + CoA (R01196, EC 1.2.7.1, 1.2.7.11). Catalysed by 2-oxoglutarate/2-oxoacid ferredoxin oxidoreductase subunit alpha: DPRO_0291, korA (DPRO_1067), vorB (DPRO_1938); 2-oxoglutarate/2-oxoacid ferredoxin oxidoreductase subunit beta: DPRO_0292, korB (DPRO_1066), DPRO_1937; pyruvate-ferredoxin/flavodoxin oxidoreductase: por (DPRO_0228), por (DPRO_3827).
* Enzyme N6-(dihydrolipoyl)lysine <=> Enzyme N6-(lipoyl)lysine. Enzyme N6-(dihydrolipoyl)lysine + NAD+ <=> Enzyme N6-(lipoyl)lysine + NADH + H+ (R07618, EC 1.8.1.4). Catalysed by dihydrolipoyl dehydrogenase: DPRO_0765.
* alpha-D-Glucose <=> beta-D-Glucose (R01602, EC 5.1.3.3). Catalysed by aldose 1-epimerase: Galm (DPRO_2752).
* beta-D-Glucose => beta-D-Glucose 6-phosphate. ATP + beta-D-Glucose <=> ADP + beta-D-Glucose 6-phosphate (R01600, EC 2.7.1.2). Catalysed by glucokinase: DPRO_0267.
* alpha-D-Glucose 6-phosphate <=> beta-D-Glucose 6-phosphate (R02739, EC 5.3.1.9). Catalysed by glucose-6-phosphate isomerase: DPRO_2459.
* alpha-D-Glucose 6-phosphate <=> beta-D-Fructose 6-phosphate (R02740, EC 5.3.1.9). Catalysed by glucose-6-phosphate isomerase: DPRO_2459.
* Pyruvate <=> Phosphoenolpyruvate. ATP + Pyruvate + H2O <=> AMP + Phosphoenolpyruvate + Orthophosphate (R00199, EC 2.7.9.2). Catalysed by pyruvate, water dikinase: DPRO_0650, ppsA (DPRO_3319), DPRO_3425.
* Acetyl-CoA => Acetate. ATP + Acetate + CoA <=> ADP + Acetyl-CoA + Orthophosphate (R00229, EC 6.2.1.13). Catalysed by acetate---CoA ligase (ADP-forming): DPRO_2451, DPRO_3654.
* Acetate => Acetyl-CoA. ATP + Acetate + CoA <=> AMP + Diphosphate + Acetyl-CoA (R00235, EC 6.2.1.1). Catalysed by acetyl-CoA synthetase: DPRO_1502, acsA (DPRO_1802), acs (DPRO_2174).
* D-Glucose 1-phosphate <=> alpha-D-Glucose 6-phosphate (R00959, EC 5.4.2.2). Catalysed by phosphoglucomutase: pgm (DPRO_2973); phosphomannomutase / phosphoglucomutase: algC (DPRO_2262).

Compounds on the reference map, across all species:
Pyruvate; Acetyl-CoA; D-Glucose; Acetate; Oxaloacetate; Thiamin diphosphate; Phosphoenolpyruvate; Acetaldehyde; D-Fructose 6-phosphate; D-Glucose 1-phosphate; Glycerone phosphate; D-Glyceraldehyde 3-phosphate; (S)-Lactate; 3-Phospho-D-glycerate; beta-D-Glucose; 3-Phospho-D-glyceroyl phosphate; alpha-D-Glucose; D-Fructose 1,6-bisphosphate; Ethanol; 2-Phospho-D-glycerate; alpha-D-Glucose 6-phosphate; 2,3-Bisphospho-D-glycerate; beta-D-Glucose 6-phosphate; Salicin; 2-(alpha-Hydroxyethyl)thiamine diphosphate; Arbutin; Arbutin 6-phosphate; Salicin 6-phosphate; Enzyme N6-(lipoyl)lysine; Enzyme N6-(dihydrolipoyl)lysine; [Dihydrolipoyllysine-residue acetyltransferase] S-acetyldihydrolipoyllysine

The pathway described above: Glycolysis / Gluconeogenesis - Pseudodesulfovibrio profundus
KEGG pathway pprf00010
Class: Metabolism > Carbohydrate metabolism

Glycolysis is the process of converting glucose into pyruvate and generating small amounts of ATP (energy) and NADH (reducing power). It is a central pathway that produces important precursor metabolites: six-carbon compounds of glucose-6P and fructose-6P and three-carbon compounds of glycerone-P, glyceraldehyde-3P, glycerate-3P, phosphoenolpyruvate, and pyruvate. Acetyl-CoA, another important precursor metabolite, is produced by oxidative decarboxylation of pyruvate. When the enzyme genes of this pathway are examined in completely sequenced genomes, the reaction steps of three-carbon compounds from glycerone-P to pyruvate form a conserved core module, which is found in almost all organisms and which sometimes contains operon structures in bacterial genomes. Gluconeogenesis is a synthesis pathway of glucose from noncarbohydrate precursors. It is essentially a reversal of glycolysis with minor variations of alternative paths.

Modules complete in this genome:
* Glycolysis, core module involving three-carbon compounds (M00002)
* Glycolysis (Embden-Meyerhof pathway), glucose => pyruvate (M00001)
* Pyruvate oxidation, pyruvate => acetyl-CoA (M00307)

Related pathways:
* Citrate cycle (TCA cycle); Pentose phosphate pathway; Starch and sucrose metabolism; Pyruvate metabolism; Propanoate metabolism; Carbon fixation by Calvin cycle
